Pathway: Alcoholic liver disease - Chlorocebus sabaeus (green monkey)
KEGG pathway csab04936
Organism: Chlorocebus sabaeus (green monkey) (Eukaryotes > Animals > Mammals > Primates)
Derived from the reference map by orthology, which does not show that the pathway is active here.
Class: Human Diseases > Endocrine and metabolic disease

[Interactions and regulation (reference wiring, genes placed by orthology)]
C2 activates C3.
C3 activates C3AR1.
C3AR1 indirectly activates NFKB1/RELA.
NFKB1/RELA has lost its interaction with NFKBIA.
NFKB1/RELA induces expression of IL1B, IL6, IL12A/IL12B and CXCL8.
C4B/103221732 [C4] activates C3.
C5 activates C5AR1.
C5AR1 indirectly activates NFKB1/RELA.
CD14 activates TLR4.
TLR4 activates the complex of MYD88 + TIRAP.
Ethanol activates C1QA/C1QB/C1QC.
Ethanol indirectly activates IL17A.
IL17A activates the complex of IL17RA + IL17RC.
The complex of IL17RA + IL17RC indirectly activates NFKBIA.
The complex of LY96 + TLR4 activates TICAM1.
TICAM1 activates the complex of TRAF3 + TRAF6.
MYD88 activates the complex of IRAK1 + IRAK4.
The complex of IRAK1 + IRAK4 activates TRAF6.
TRAF6 activates the complex of MAP3K7 + TAB1 + TAB2.
The complex of MAP3K7 + TAB1 + TAB2 activates CHUK/IKBKB/IKBKG by phosphorylation.
CHUK/IKBKB/IKBKG phosphorylates NFKBIA.
TRAF3 activates the complex of TBK1 + IKBKE.
The complex of TBK1 + IKBKE activates IRF3 by phosphorylation.
IRF3 induces expression of IFNA8 group (IFNA8, IFNA2, 103219366 [IFNA], 103219370 [IFNA], 103219372 [IFNA], 103219377 [IFNA], 103219378 [IFNA], 103219379 [IFNA], 103219381 [IFNA]) and IFNB1.
NFKB1/RELA induces expression of CXCL1 group (CXCL1, CXCL3, 103235792 [CXCL1_2_3], 103236682 [CXCL1_2_3]).
FASLG activates FAS.
FAS activates FADD.
FADD activates CASP8.
CASP8 activates CASP3.
TNFRSF1A activates the complex of FADD + TRADD and the complex of RIPK1 + TRADD.
TNFRSF1A indirectly activates SREBF1.
The complex of FADD + TRADD activates CASP8.
The complex of RIPK1 + TRADD activates the complex of MAP3K7 + TAB3 + TAB2.
The complex of MAP3K7 + TAB3 + TAB2 activates CHUK/IKBKB/IKBKG by phosphorylation.
SREBF1 indirectly activates SREBF1.
SREBF1 induces expression of FASN, ACACA, SCD/SCD5 and LPIN1/LPIN2/LPIN3.
TRA2B/TRA2A activates LPIN1/LPIN2/LPIN3.
LPIN1/LPIN2/LPIN3 activates the complex of PPARA + PPARGC1A.
LPIN1/LPIN2/LPIN3 inhibits SREBF1.
The complex of PPARA + PPARGC1A induces expression of CPT1A, ACADVL, ACADM, ACOX1/ACOX3 and FABP1.
ADIPOQ activates ADIPOR2/ADIPOR1.
ADIPOR2/ADIPOR1 indirectly activates Calcium cation.
Calcium cation activates CAMKK2.
CAMKK2 activates PRKAA1 group (PRKAA1, PRKAA2, PRKAB1, PRKAB2, PRKAG3, PRKAG2, PRKAG1) by phosphorylation.
PRKAA1 group activates PPARGC1A and MLYCD by phosphorylation.
PRKAA1 group inhibits ACACB and ACACA by phosphorylation.
PRKAA1 group activates NAD+.
PRKAA1 group indirectly inhibits SREBF1.
NAD+ activates SIRT1.
Ethanol indirectly inhibits ADIPOR2/ADIPOR1 and PRKAA1 group.
Ethanol activates NOX4.
NOX4 activates Reactive oxygen species.
Reactive oxygen species inhibits AKT1/AKT3/AKT2.
Reactive oxygen species activates MAP3K5, MAP2K3/MAP2K6 and MAP3K14.
MAP3K5 activates MAP2K4/MAP2K7.
MAP2K4/MAP2K7 activates MAPK8/MAPK10/MAPK9 by phosphorylation.
AKT1/AKT3/AKT2 activates CTNNB1 by phosphorylation.
AKT1/AKT3/AKT2 inhibits GSK3B by phosphorylation.
GSK3B inhibits CTNNB1 by phosphorylation.
CTNNB1 activates TCF7 group (TCF7, TCF7L1, TCF7L2, LEF1).
TCF7 group induces expression of CCND1.
MAP2K3/MAP2K6 activates MAPK13 group (MAPK13, MAPK14, MAPK11, MAPK12).
MAP3K14 activates CHUK/IKBKB/IKBKG.
NFKBIA has lost its interaction with RELA/NFKB1.
Acetaldehyde indirectly inhibits PRKAA1 group.
Malonyl-CoA inhibits CPT1A/CPT1B/CPT1C.
Reactive oxygen species indirectly inhibits PRKAA1 group.

[Genes]
ADH5 (103236693): alcohol dehydrogenase 5 (class III), chi polypeptide [K00121; EC 1.1.1.284, 1.1.1.1]
ALDH1B1 (103219169): aldehyde dehydrogenase 1 family member B1 [K00128; EC 1.2.1.3]
ALDH16A1 (103235037): aldehyde dehydrogenase 16 family member A1 [K00128; EC 1.2.1.3]
ALDH2 (103239134): aldehyde dehydrogenase 2 family (mitochondrial) [K00128; EC 1.2.1.3]
ALDH3A2 (103242517): aldehyde dehydrogenase 3 family member A2 [K00128; EC 1.2.1.3]
ALDH9A1 (103230676): aldehyde dehydrogenase 9 family member A1 [K00149; EC 1.2.1.47, 1.2.1.3]
ACOX1 (103243017): acyl-CoA oxidase 1 [K00232; EC 1.3.3.6]
ACOX3 (103246430): acyl-CoA oxidase 3, pristanoyl [K00232; EC 1.3.3.6]
ACADM (103224592): acyl-CoA dehydrogenase, C-4 to C-12 straight chain [K00249; EC 1.3.8.7]
SCD (103216387): stearoyl-CoA desaturase [K00507; EC 1.14.19.1]
SCD5 (103235891): stearoyl-CoA desaturase 5 [K00507; EC 1.14.19.1]
FASN (103243754): fatty acid synthase [K00665; EC 2.3.1.85]
C2 (103221735): complement component 2 [K01332; EC 3.4.21.43]
MLYCD (103233379): malonyl-CoA decarboxylase [K01578; EC 4.1.1.9]
ACACB (103239081): acetyl-CoA carboxylase beta [K01946; EC 6.4.1.2, 6.3.4.14, 2.1.3.15]
CTNNB1 (103227444): catenin beta 1 [K02105]
CASP3 (103236614): caspase 3 [K02187; EC 3.4.22.56]
FADD (103245758): Fas associated via death domain [K02373]
NFKB1 (103236047): nuclear factor kappa [K02580]
TCF7 (103244543): transcription factor 7 (T-cell specific, HMG-box) [K02620]
RIPK1 (103222283): receptor interacting serine/threonine kinase 1 [K02861; EC 2.7.11.1]
GSK3B (103228213): glycogen synthase kinase 3 beta [K03083; EC 2.7.11.26]
TNFRSF1A (103218446): TNF receptor superfamily member 1A [K03158]
TRADD (103233291): TNFRSF1A associated via death domain [K03171]
TRAF3 (103229744): TNF receptor associated factor 3 [K03174]
TRAF6 (103237554): TNF receptor associated factor 6 [K03175; EC 2.3.2.27]
C1QA (103225410): complement C1q A chain [K03986]
C1QB (103225408): complement C1q B chain [K03987]
C1QC (103225409): complement C1q C chain [K03988]
C4B (103221723): complement component 4B [K03989]
103221732: complement C4-A-like [K03989]
C3 (103234342): complement C3 [K03990]
C5 (103218914): complement C5 [K03994]
C3AR1 (103218520): complement C3a receptor 1 [K04009]
C5AR1 (103234937): complement C5a receptor 1 [K04010]
FASLG (103230577): Fas ligand [K04389]
FAS (103216224): Fas cell surface death receptor [K04390]
CD14 (103244663): CD14 molecule [K04391]
CASP8 (103217637): caspase 8 [K04398; EC 3.4.22.61]
TAB1 (103223342): TGF-beta activated kinase 1 (MAP3K7) binding protein 1 [K04403]
TAB2 (103240159): TGF-beta activated kinase 1/MAP3K7 binding protein 2 [K04404]
MAP3K5 (103240310): mitogen-activated protein kinase kinase kinase 5 [K04426; EC 2.7.11.25]
MAP3K7 (103240115): mitogen-activated protein kinase kinase kinase 7 [K04427; EC 2.7.11.25]
MAP2K4 (103242403): mitogen-activated protein kinase kinase 4 [K04430; EC 2.7.12.2]
MAP2K7 (103233823): mitogen-activated protein kinase kinase 7 [K04431; EC 2.7.12.2]
MAP2K3 (103242535): mitogen-activated protein kinase kinase 3 [K04432; EC 2.7.12.2]
MAP2K6 (103243132): mitogen-activated protein kinase kinase 6 [K04433; EC 2.7.12.2]
MAPK8 (103215844): mitogen-activated protein kinase 8 [K04440; EC 2.7.11.24]
MAPK10 (103235918): mitogen-activated protein kinase 10 [K04440; EC 2.7.11.24]
MAPK9 (103245120): mitogen-activated protein kinase 9 [K04440; EC 2.7.11.24]
MAPK13 (103221595): mitogen-activated protein kinase 13 [K04441; EC 2.7.11.24]
MAPK14 (103221596): mitogen-activated protein kinase 14 [K04441; EC 2.7.11.24]
MAPK11 (103223551): mitogen-activated protein kinase 11 [K04441; EC 2.7.11.24]
MAPK12 (103223553): mitogen-activated protein kinase 12 [K04441; EC 2.7.11.24]
AKT1 (103229784): AKT serine/threonine kinase 1 [K04456; EC 2.7.11.1]
AKT3 (103230869): AKT serine/threonine kinase 3 [K04456; EC 2.7.11.1]
AKT2 (103234702): AKT serine/threonine kinase 2 [K04456; EC 2.7.11.1]
MAP3K14 (103243289): mitogen-activated protein kinase kinase kinase 14 [K04466; EC 2.7.11.25]
CHUK (103216382): conserved helix-loop-helix ubiquitous kinase [K04467; EC 2.7.11.10]
TCF7L1 (103219950): transcription factor 7 like 1 [K04490]
TCF7L2 (103216817): transcription factor 7 like 2 [K04491]
LEF1 (103236088): lymphoid enhancer binding factor 1 [K04492]
CCND1 (103246489): cyclin D1 [K04503]
IL1B (103241278): interleukin 1 beta [K04519]
MYD88 (103221064): myeloid differentiation primary response 88 [K04729]
IRAK1 (103232815): interleukin 1 receptor associated kinase 1 [K04730; EC 2.7.11.1]
IRAK4 (103238180): interleukin 1 receptor associated kinase 4 [K04733; EC 2.7.11.1]
NFKBIA (103228823): NFKB inhibitor alpha [K04734]
RELA (103227364): RELA proto-oncogene, NF-kB subunit [K04735]
IL17RA (103222864): interleukin 17 receptor A [K05164]
IL17RC (103227985): interleukin 17 receptor C [K05166]
LBP (103246271): lipopolysaccharide binding protein [K05399]
LY96 (103236981): lymphocyte antigen 96 [K05400]
TIRAP (103248791): TIR domain containing adaptor protein [K05403]
IL6 (103226390): interleukin 6 [K05405]
IL12A (103241402): interleukin 12A [K05406]
TBK1 (103238638): TANK binding kinase 1 [K05410; EC 2.7.11.10]
IRF3 (103235050): interferon regulatory factor 3 [K05411]
103219366: interferon alpha-1/13-like [K05414]
IFNA8 (103219367): interferon alpha 8 [K05414]
IFNA2 (103219368): interferon alpha 2 [K05414]
103219370: interferon alpha-1/13 [K05414]
103219372: interferon alpha-6 [K05414]
103219377: interferon alpha-14 [K05414]
103219378: interferon alpha-4-like [K05414]
103219379: interferon alpha-4 [K05414]
103219381: interferon alpha-17-like [K05414]
IFNB1 (103219383): interferon beta 1 [K05415]
IL12B (103244892): interleukin 12B [K05425]
IL17A (103221371): interleukin 17A [K05489]
CXCL1 (103235789): C-X-C motif chemokine ligand 1 [K05505]
103235792: growth-regulated protein homolog gamma-like [K05505]
CXCL3 (103235798): C-X-C motif chemokine ligand 3 [K05505]
103236682: growth-regulated alpha protein-like [K05505]
TICAM1 (103233731): toll like receptor adaptor molecule 1 [K05842]
SREBF1 (103242479): sterol regulatory element binding transcription factor 1 [K07197]
PRKAA1 (103215177): protein kinase AMP-activated catalytic subunit alpha 1 [K07198; EC 2.7.11.31]
PRKAA2 (103224740): protein kinase AMP-activated catalytic subunit alpha 2 [K07198; EC 2.7.11.31]
PRKAB1 (103239238): protein kinase AMP-activated non-catalytic subunit beta 1 [K07199]
PRKAB2 (103247234): protein kinase AMP-activated non-catalytic subunit beta 2 [K07199]
PRKAG3 (103217881): protein kinase AMP-activated non-catalytic subunit gamma 3 [K07200]
PRKAG2 (103227261): protein kinase AMP-activated non-catalytic subunit gamma 2 [K07200]
PRKAG1 (103238254): protein kinase AMP-activated non-catalytic subunit gamma 1 [K07200]
FOXO1 (103214322): forkhead box O1 [K07201]
PPARGC1A (103246278): PPARG coactivator 1 alpha [K07202]
IKBKB (103215686): inhibitor of nuclear factor kappa [K07209; EC 2.7.11.10]
IKBKG (103232832): inhibitor of nuclear factor kappa [K07210]
IKBKE (103230198): inhibitor of nuclear factor kappa B kinase subunit epsilon [K07211; EC 2.7.11.10]
PPARA (103223491): peroxisome proliferator activated receptor alpha [K07294]
ADIPOQ (103241875): adiponectin, C1Q and collagen domain containing [K07296]
ADIPOR2 (103218374): adiponectin receptor 2 [K07297]
ADIPOR1 (103230296): adiponectin receptor 1 [K07297]
CAMKK2 (103239530): calcium/calmodulin dependent protein kinase kinase 2 [K07359; EC 2.7.11.17]
CYP2E1 (103245979): cytochrome P450 family 2 subfamily E member 1 [K07415; EC 1.14.14.-]
FABP1 (103241355): fatty acid binding protein 1 [K08750]
CPT1A (103248480): carnitine palmitoyltransferase 1A [K08765; EC 2.3.1.21]
FOXO3 (103240621): forkhead box O3 [K09408]
ACADVL (103242278): acyl-CoA dehydrogenase, very long chain [K09479; EC 1.3.8.9]
CXCL8 (103235786): C-X-C motif chemokine ligand 8 [K10030]
TLR4 (103218937): toll like receptor 4 [K10160]
ACACA (103242788): acetyl-CoA carboxylase alpha [K11262; EC 6.4.1.2, 6.3.4.14, 2.1.3.15]
SIRT1 (103216104): sirtuin 1 [K11411; EC 2.3.1.286]
TAB3 (103231769): TGF-beta activated kinase 1/MAP3K7 binding protein 3 [K12793]
TRA2B (103221103): transformer 2 beta homolog (Drosophila) [K12897]
TRA2A (103226376): transformer 2 alpha homolog [K12897]
103236010: alcohol dehydrogenase 1C [K13951; EC 1.1.1.1]
103236013: alcohol dehydrogenase 1B [K13951; EC 1.1.1.1]
ADH7 (103236022): alcohol dehydrogenase 7 (class IV), mu or sigma polypeptide [K13951; EC 1.1.1.1]
ADH6 (103236016): alcohol dehydrogenase 6 (class V) [K13952; EC 1.1.1.1]
ADH4 (103236019): alcohol dehydrogenase 4 (class II), pi polypeptide [K13980; EC 1.1.1.1]
ALDH7A1 (103245164): aldehyde dehydrogenase 7 family member A1 [K14085; EC 1.2.1.31, 1.2.1.8, 1.2.1.3]
LPIN1 (103220794): lipin 1 [K15728; EC 3.1.3.4]
LPIN2 (103222696): lipin 2 [K15728; EC 3.1.3.4]
LPIN3 (103245943): lipin 3 [K15728; EC 3.1.3.4]
CPT1B (103223575): carnitine palmitoyltransferase 1B [K19523; EC 2.3.1.21]
CPT1C (103235051): carnitine palmitoyltransferase 1C [K19524; EC 2.3.1.21]
NOX4 (103248196): NADPH oxidase 4 [K21423; EC 1.6.3.-]
